Organism: Ideonella dechloratans CCUG 30977, genome GCF_021049305.1 (Betaproteobacteria); 17 of 23 orthologous groups of one pathway present.

- AroG1, 3-deoxy-D-arabino-heptulosonate 7-phosphate (DAHP) synthase (COG0722; EC 2.5.1.54): LRM40_RS00735 (WP_151122507.1, 374 aa), LRM40_RS15940 (WP_310734163.1, 369 aa)
- AroB, 3-dehydroquinate synthetase (COG0337; EC 4.2.3.4): LRM40_RS03910 (WP_151122721.1, 367 aa)
- AroQ, 3-dehydroquinate dehydratase (COG0757; EC 4.2.1.10): LRM40_RS07240 (WP_151124052.1, 151 aa)
- AroE, Shikimate 5-dehydrogenase (COG0169; EC 1.1.1.25): LRM40_RS13870 (WP_151122006.1, 284 aa)
- AroK, Shikimate kinase (COG0703; EC 2.7.1.71): LRM40_RS03905 (WP_259372483.1, 191 aa)
- AroA, 5-enolpyruvylshikimate-3-phosphate synthase (COG0128; EC 2.5.1.19): LRM40_RS12105 (WP_151123578.1, 671 aa)
- AroC, Chorismate synthase (COG0082; EC 4.2.3.5): LRM40_RS10145 (WP_151123157.1, 365 aa)
- PheA, Chorismate mutase (COG1605; EC 5.4.99.5): LRM40_RS12095 (WP_151123580.1, 371 aa)
- PheA2, Prephenate dehydratase (COG0077; EC 4.2.1.51): LRM40_RS12095 (WP_151123580.1, 371 aa)
- TyrA, Prephenate dehydrogenase (COG0287; EC 1.3.1.12): LRM40_RS12100 (WP_151123579.1, 291 aa)
- TrpE, Anthranilate/para-aminobenzoate synthases component I (COG0147): LRM40_RS11725 (WP_151123402.1, 615 aa), LRM40_RS15655 (WP_151125710.1, 491 aa)
- PabA, Anthranilate/para-aminobenzoate synthase component II (glutamine amidotransferase) (COG0512): LRM40_RS15600 (WP_151125702.1, 199 aa)
- TrpD, Anthranilate phosphoribosyltransferase glycosyltransferase domain (COG0547; EC 2.4.2.18): LRM40_RS01670 (WP_151126070.1, 314 aa), LRM40_RS15590 (WP_151125701.1, 345 aa)
- TrpF, Phosphoribosylanthranilate isomerase (COG0135; EC 5.3.1.24): LRM40_RS08055 (WP_151124853.1, 219 aa)
- TrpC, Indole-3-glycerol phosphate synthase (COG0134; EC 4.1.1.48): LRM40_RS15585 (WP_151125700.1, 265 aa)
- TrpA, Tryptophan synthase alpha chain (COG0159; EC 4.2.1.20): LRM40_RS08065 (WP_151124855.1, 270 aa)
- TrpB, Tryptophan synthase beta chain (COG0133; EC 4.2.1.20): LRM40_RS08060 (WP_151124854.1, 403 aa)
Not found in this genome: AroGA (COG2876), AroG2 (COG3200), AroD (COG0710), AroK2 (COG1685), AroH (COG4401), TrpB2 (COG1350)

Pathway or system: Aromatic amino acid biosynthesis.
